Organism: Paenibacillus dendritiformis C454. Proteins placed by automatic annotation (unreviewed entries).

Sub-pathway: N(2)-acetyl-L-ornithine from L-glutamate
Step 1 of 4: amino-acid N-acetyltransferase (EC 2.3.1.1); glutamate N-acetyltransferase (EC 2.3.1.35). Genes: argJ (PDENDC454_01225, H3S9R2)
  L-glutamate + acetyl-CoA = N-acetyl-L-glutamate + CoA + H(+) [RHEA:24292]
  N(2)-acetyl-L-ornithine + L-glutamate = N-acetyl-L-glutamate + L-ornithine [RHEA:15349]
Step 2 of 4: acetylglutamate kinase (EC 2.7.2.8). Genes: argB (PDENDC454_01220, H3S9R1)
  N-acetyl-L-glutamate + ATP = N-acetyl-L-glutamyl 5-phosphate + ADP [RHEA:14629]
Step 3 of 4: N-acetyl-gamma-glutamyl-phosphate reductase (EC 1.2.1.38). Genes: argC (PDENDC454_01230, H3S9R3)
  N-acetyl-L-glutamate 5-semialdehyde + phosphate + NADP(+) = N-acetyl-L-glutamyl 5-phosphate + NADPH + H(+) [RHEA:21588]
Step 4 of 4: acetylornithine transaminase (EC 2.6.1.11). Genes: argD (PDENDC454_01215, H3S9R0)
  N(2)-acetyl-L-ornithine + 2-oxoglutarate = N-acetyl-L-glutamate 5-semialdehyde + L-glutamate [RHEA:18049]

Sub-pathway: carbamoyl phosphate from bicarbonate
Step 1 of 1: carbamoyl-phosphate synthase (glutamine-hydrolyzing) (EC 6.3.5.5). Genes: carA (PDENDC454_05721, H3SC65)
  hydrogencarbonate + L-glutamine + 2 ATP + H2O = carbamoyl phosphate + L-glutamate + 2 ADP + phosphate + 2 H(+) [RHEA:18633]
  L-glutamine + H2O = L-glutamate + NH4(+) [RHEA:15889]
Step 1 of 1: carbamoyl-phosphate synthase (glutamine-hydrolyzing) (EC 6.3.5.5); carbamoyl-phosphate synthase (ammonia) (EC 6.3.4.16). Genes: carB (PDENDC454_05726, H3SC66)
  hydrogencarbonate + L-glutamine + 2 ATP + H2O = carbamoyl phosphate + L-glutamate + 2 ADP + phosphate + 2 H(+) [RHEA:18633]
  hydrogencarbonate + NH4(+) + 2 ATP = carbamoyl phosphate + 2 ADP + phosphate + 2 H(+) [RHEA:18029]

Sub-pathway: L-arginine from L-ornithine and carbamoyl phosphate
Step 2 of 3: argininosuccinate synthase (EC 6.3.4.5). Genes: argG (PDENDC454_01205, H3S9Q8)
  L-citrulline + L-aspartate + ATP = 2-(N(omega)-L-arginino)succinate + AMP + diphosphate + H(+) [RHEA:10932]
Step 3 of 3: argininosuccinate lyase (EC 4.3.2.1). Genes: argH (PDENDC454_01200, H3S9Q7), argH (PDENDC454_02460, H3SAF7)
  2-(N(omega)-L-arginino)succinate = fumarate + L-arginine [RHEA:24020]

Not placed at a step:
Other members. Genes: argR (PDENDC454_11335, H3SFG2)

Pathway: L-arginine biosynthesis (amino-acid biosynthesis) in Paenibacillus dendritiformis C454.
